Glycine, serine and threonine metabolism in Aliivibrio sp.
Subsystem of Aliivibrio_sp__S50_bc45__testmultiplegenomes_RAST_fbamodel_SEED_model (TheMEMOLab/SalmonMicrobialGenomeAtlas_SMGA), a genome-scale metabolic model of Aliivibrio sp.. It holds 29 reactions and 38 genes.
The model file names no subsystems; reactions are grouped by the subsystem or pathway that their identifiers have in BiGG, VMH, KEGG or MetaCyc, so a group may be only a fragment of its pathway.

1. ATP:L-aspartate 4-phosphotransferase (rxn00337_c0), EC 2.7.2.4
   ATP + L-Aspartate <=> ADP + 4-Phospho-L-aspartate  (cytosol_0)
   Genes: Aliivibrio_sp._S50_bc45__testmultiplegenomes.RAST.CDS.3760 or (Aliivibrio_sp._S50_bc45__testmultiplegenomes.RAST.CDS.221 or Aliivibrio_sp._S50_bc45__testmultiplegenomes.RAST.CDS.186 or Aliivibrio_sp._S50_bc45__testmultiplegenomes.RAST.CDS.1067 or Aliivibrio_sp._S50_bc45__testmultiplegenomes.RAST.CDS.54)

2. L-Aspartate-4-semialdehyde:NADP+ oxidoreductase (phosphorylating) (rxn01643_c0), EC 1.2.1.11
   NADPH + H+ + 4-Phospho-L-aspartate => NADP + Phosphate + L-Aspartate4-semialdehyde  (cytosol_0)
   Genes: Aliivibrio_sp._S50_bc45__testmultiplegenomes.RAST.CDS.2404 or Aliivibrio_sp._S50_bc45__testmultiplegenomes.RAST.CDS.2348

3. L-Homoserine:NAD+ oxidoreductase (rxn01301_c0), EC 1.1.1.3
   NAD + L-Homoserine <=> NADH + H+ + L-Aspartate4-semialdehyde  (cytosol_0)
   Genes: Aliivibrio_sp._S50_bc45__testmultiplegenomes.RAST.CDS.221 or Aliivibrio_sp._S50_bc45__testmultiplegenomes.RAST.CDS.54

4. L-Homoserine:NADP+ oxidoreductase (rxn01302_c0), EC 1.1.1.3
   NADP + L-Homoserine <=> NADPH + H+ + L-Aspartate4-semialdehyde  (cytosol_0)
   Genes: Aliivibrio_sp._S50_bc45__testmultiplegenomes.RAST.CDS.221 or Aliivibrio_sp._S50_bc45__testmultiplegenomes.RAST.CDS.54

5. ATP:(R)-glycerate 3-phosphotransferase (rxn01102_c0), EC 2.7.1.31
   ATP + Glycerate => ADP + H+ + 3-Phosphoglycerate  (cytosol_0)
   Genes: Aliivibrio_sp._S50_bc45__testmultiplegenomes.RAST.CDS.958

6. 3-Phospho-D-glycerate:NAD+ 2-oxidoreductase (rxn01101_c0), EC 1.1.1.95
   NAD + 3-Phosphoglycerate <=> NADH + H+ + 3-Phosphonooxypyruvate  (cytosol_0)
   Genes: Aliivibrio_sp._S50_bc45__testmultiplegenomes.RAST.CDS.42

7. 3-Phosphoserine:2-oxoglutarate aminotransferase (rxn02914_c0), EC 2.6.1.52
   2-Oxoglutarate + phosphoserine <=> L-Glutamate + 3-Phosphonooxypyruvate  (cytosol_0)
   Genes: Aliivibrio_sp._S50_bc45__testmultiplegenomes.RAST.CDS.1448

8. Aminoacetone:oxygen oxidoreductase(deaminating)(flavin-containing) (rxn01833_c0), EC 1.4.3.21, 1.4.3.4
   H2O + O2 + Aminoacetone => NH3 + H2O2 + 2-Oxopropanal  (cytosol_0)
   Genes: Aliivibrio_sp._S50_bc45__testmultiplegenomes.RAST.CDS.4134

9. ATP:L-homoserine O-phosphotransferase (rxn01300_c0), EC 2.7.1.39
   ATP + L-Homoserine => ADP + H+ + O-Phospho-L-homoserine  (cytosol_0)
   Genes: Aliivibrio_sp._S50_bc45__testmultiplegenomes.RAST.CDS.53

10. O phospho L homoserine phosphate lyase adding waterL threonine forming (rxn01069_c0), EC 4.2.3.1, 4.2.99.2
   H2O + O-Phospho-L-homoserine => Phosphate + L-Threonine  (cytosol_0)
   Genes: Aliivibrio_sp._S50_bc45__testmultiplegenomes.RAST.CDS.52

11. L threonine ammonia lyase 2 oxobutanoate forming (rxn00737_c0), EC 4.3.1.19
   L-Threonine => NH3 + 2-Oxobutyrate  (cytosol_0)
   Genes: Aliivibrio_sp._S50_bc45__testmultiplegenomes.RAST.CDS.519

12. L-Threonine:NAD+ oxidoreductase (rxn01068_c0), EC 1.1.1.103
   NAD + L-Threonine <=> NADH + H+ + L-2-Amino-acetoacetate  (cytosol_0)
   Genes: Aliivibrio_sp._S50_bc45__testmultiplegenomes.RAST.CDS.3171

13. L threonine acetaldehyde lyase glycine forming (rxn00541_c0), EC 4.1.2.5
   L-Threonine <=> Glycine + Acetaldehyde  (cytosol_0)
   Genes: Aliivibrio_sp._S50_bc45__testmultiplegenomes.RAST.CDS.3033

14. 5,10-Methylenetetrahydrofolate:glycine hydroxymethyltransferase (rxn00692_c0), EC 2.1.2.1
   H2O + Glycine + 5-10-Methylenetetrahydrofolate <=> L-Serine + Tetrahydrofolate  (cytosol_0)
   Genes: Aliivibrio_sp._S50_bc45__testmultiplegenomes.RAST.CDS.1235

15. L-serine ammonia-lyase (rxn00165_c0), EC 4.2.1.13, 4.3.1.17, 4.3.1.19
   L-Serine => NH3 + Pyruvate  (cytosol_0)
   Genes: ((Aliivibrio_sp._S50_bc45__testmultiplegenomes.RAST.CDS.1730 or Aliivibrio_sp._S50_bc45__testmultiplegenomes.RAST.CDS.3939) and (Aliivibrio_sp._S50_bc45__testmultiplegenomes.RAST.CDS.3939 or Aliivibrio_sp._S50_bc45__testmultiplegenomes.RAST.CDS.1730)) or Aliivibrio_sp._S50_bc45__testmultiplegenomes.RAST.CDS.519

16. L-Serine:pyruvate aminotransferase (rxn00422_c0), EC 2.6.1.51
   Pyruvate + L-Serine <=> L-Alanine + Hydroxypyruvate  (cytosol_0)
   Genes: Aliivibrio_sp._S50_bc45__testmultiplegenomes.RAST.CDS.185

17. D Glycerate NAD plus 2 oxidoreductase (rxn01011_c0), EC 1.1.1.26, 1.1.1.29, 1.1.1.81
   NAD + Glycerate <=> NADH + H+ + Hydroxypyruvate  (cytosol_0)
   Genes: Aliivibrio_sp._S50_bc45__testmultiplegenomes.RAST.CDS.367

18. L serine hydro lyase adding 1 C indol 3 ylglycerol 3 phosphate L tryptophan and glyceraldehyde 3 phosphate forming (rxn01964_c0), EC 4.2.1.20
   L-Serine + Indoleglycerol phosphate => H2O + L-Tryptophan + Glyceraldehyde3-phosphate  (cytosol_0)
   Genes: Aliivibrio_sp._S50_bc45__testmultiplegenomes.RAST.CDS.1584 and Aliivibrio_sp._S50_bc45__testmultiplegenomes.RAST.CDS.1583

19. S aminomethyldihydrolipoylprotein 6S tetrahydrofolate aminomethyltransferase ammonia forming (rxn06600_c0), EC 2.1.2.10
   Tetrahydrofolate + S-Aminomethyldihydrolipoylprotein => NH3 + 5-10-Methylenetetrahydrofolate + Dihydrolipolprotein  (cytosol_0)
   Genes: Aliivibrio_sp._S50_bc45__testmultiplegenomes.RAST.CDS.4188 and Aliivibrio_sp._S50_bc45__testmultiplegenomes.RAST.CDS.4190

20. dihydrolipoylprotein:NAD+ oxidoreductase (rxn06493_c0), EC 1.8.1.4
   NAD + Dihydrolipolprotein <=> NADH + H+ + Lipoylprotein  (cytosol_0)
   Genes: Aliivibrio_sp._S50_bc45__testmultiplegenomes.RAST.CDS.258

21. glycine lipoylprotein oxidoreductase decarboxylating and acceptor aminomethylating (rxn06377_c0), EC 1.4.4.2
   Glycine + H+ + Lipoylprotein => CO2 + S-Aminomethyldihydrolipoylprotein  (cytosol_0)
   Genes: Aliivibrio_sp._S50_bc45__testmultiplegenomes.RAST.CDS.4187

22. L-Allothreonine acetaldehyde-lyase (rxn04142_c0), EC 4.1.2.48, 4.1.2.49, 4.1.2.5
   L-Allothreonine <=> Glycine + Acetaldehyde  (cytosol_0)
   Genes: Aliivibrio_sp._S50_bc45__testmultiplegenomes.RAST.CDS.3033

23. Acetyl CoA glycine C acetyltransferase (rxn00274_c0), EC 2.3.1.29
   Acetyl-CoA + Glycine => CoA + L-2-Amino-acetoacetate  (cytosol_0)
   Genes: Aliivibrio_sp._S50_bc45__testmultiplegenomes.RAST.CDS.3170

24. Succinyl-CoA:glycine C-succinyl-transferase(decarboxylating) (rxn00599_c0), EC 2.3.1.37
   Succinyl-CoA + Glycine + H+ => CO2 + 5-Aminolevulinate + CoA  (cytosol_0)
   Genes: unknown gene

25. O phospho L serine phosphohydrolase (rxn00420_c0), EC 3.1.3.3
   H2O + phosphoserine => Phosphate + L-Serine  (cytosol_0)
   Genes: Aliivibrio_sp._S50_bc45__testmultiplegenomes.RAST.CDS.3777 or Aliivibrio_sp._S50_bc45__testmultiplegenomes.RAST.CDS.1036

26. D-serine ammonia-lyase (rxn00166_c0), EC 4.3.1.18
   D-Serine => NH3 + Pyruvate  (cytosol_0)
   Genes: Aliivibrio_sp._S50_bc45__testmultiplegenomes.RAST.CDS.3664

27. choline dehydrogenase (rxn10770_c0), EC 1.1.1.1
   NAD + Choline <=> NADH + H+ + Betaine aldehyde  (cytosol_0)
   Genes: Aliivibrio_sp._S50_bc45__testmultiplegenomes.RAST.CDS.3801 or (Aliivibrio_sp._S50_bc45__testmultiplegenomes.RAST.CDS.1742 or Aliivibrio_sp._S50_bc45__testmultiplegenomes.RAST.CDS.1469 or Aliivibrio_sp._S50_bc45__testmultiplegenomes.RAST.CDS.3663 or Aliivibrio_sp._S50_bc45__testmultiplegenomes.RAST.CDS.3660 or Aliivibrio_sp._S50_bc45__testmultiplegenomes.RAST.CDS.1655)

28. p-cumic alcohol:NAD+ oxidoreductase (rxn01867_c0), EC 1.2.1.8
   H2O + NAD + Betaine aldehyde => NADH + 2 H+ + BET  (cytosol_0)
   Genes: Aliivibrio_sp._S50_bc45__testmultiplegenomes.RAST.CDS.3802

29. p-Cumic alcohol:NADP+ oxidoreductase (rxn01868_c0), EC 1.2.1.8
   H2O + NADP + Betaine aldehyde => NADPH + 2 H+ + BET  (cytosol_0)
   Genes: Aliivibrio_sp._S50_bc45__testmultiplegenomes.RAST.CDS.3802